Organism: Desulfosporosinus orientis DSM 765. Proteins placed by automatic annotation (unreviewed entries).

Sub-pathway: dimethylallyl diphosphate from (2E)-4-hydroxy-3-methylbutenyl diphosphate
Step 1 of 1: 4-hydroxy-3-methylbut-2-enyl diphosphate reductase (EC 1.17.7.4). Genes: ispH (Desor_1158, G7WCR9)
  isopentenyl diphosphate + 2 oxidized [2Fe-2S]-[ferredoxin] + H2O = (2E)-4-hydroxy-3-methylbut-2-enyl diphosphate + 2 reduced [2Fe-2S]-[ferredoxin] + 2 H(+) [RHEA:24488]
  dimethylallyl diphosphate + 2 oxidized [2Fe-2S]-[ferredoxin] + H2O = (2E)-4-hydroxy-3-methylbut-2-enyl diphosphate + 2 reduced [2Fe-2S]-[ferredoxin] + 2 H(+) [RHEA:24825]

Pathway: dimethylallyl diphosphate biosynthesis (isoprenoid biosynthesis) in Desulfosporosinus orientis DSM 765.
